Pathway: One carbon pool by folate - Campylobacter peloridis
KEGG pathway cpel00670
Organism: Campylobacter peloridis (Prokaryotes > Bacteria > Campylobacterota > Campylobacter)
Genes are placed on KEGG's reference pathway by orthology. The organism may not use every step.
Class: Metabolism > Metabolism of cofactors and vitamins

C1-unit interconversion, prokaryotes (module M00140, partly present):
1) Tetrahydrofolate <=> 5,10-Methylenetetrahydrofolate. 5,10-Methylenetetrahydrofolate + Glycine + H2O <=> Tetrahydrofolate + L-Serine (R00945, EC 2.1.2.1). Catalysed by glycine hydroxymethyltransferase: glyA (CPEL_0591).
2) 5,10-Methylenetetrahydrofolate <=> 5,10-Methenyltetrahydrofolate. 5,10-Methylenetetrahydrofolate + NADP+ <=> 5,10-Methenyltetrahydrofolate + NADPH (R01220, EC 1.5.1.5). Catalysed by methylenetetrahydrofolate dehydrogenase (NADP+) / methenyltetrahydrofolate cyclohydrolase: folD (CPEL_0536).
3) 5,10-Methenyltetrahydrofolate <=> 10-Formyltetrahydrofolate. 5,10-Methenyltetrahydrofolate + H2O <=> 10-Formyltetrahydrofolate + H+ (R01655, EC 3.5.4.9). Catalysed by methylenetetrahydrofolate dehydrogenase (NADP+) / methenyltetrahydrofolate cyclohydrolase: folD.
4) 10-Formyltetrahydrofolate <=> Tetrahydrofolate. Reaction R00943. No gene is listed for this step.

Further reactions:
* L-Methionine => S-Adenosyl-L-methionine. Orthophosphate + Diphosphate + S-Adenosyl-L-methionine <=> ATP + L-Methionine + H2O (R00177, EC 2.5.1.6). Catalysed by S-adenosylmethionine synthetase: metK (CPEL_1155).
* 5,10-Methylenetetrahydrofolate <=> Tetrahydrofolate. 5,10-Methylenetetrahydrofolate + dUMP + NADPH + H+ <=> Tetrahydrofolate + dTMP + NADP+ (R06613, EC 2.1.1.148). Catalysed by thymidylate synthase (FAD): thyX (CPEL_0010).
* Folinic acid => 5,10-Methenyltetrahydrofolate. ATP + Folinic acid + H+ <=> ADP + Orthophosphate + 5,10-Methenyltetrahydrofolate (R02301, EC 6.3.3.2). Catalysed by 5-formyltetrahydrofolate cyclo-ligase: CPEL_1329.
* 5,10-Methenyltetrahydrofolate => Tetrahydrofolate. 5'-Phosphoribosylglycinamide + 5,10-Methenyltetrahydrofolate + H2O <=> 5'-Phosphoribosyl-N-formylglycinamide + Tetrahydrofolate (R04326, EC 2.1.2.2). Catalysed by phosphoribosylglycinamide formyltransferase 1: purN (CPEL_1571).
* 10-Formyltetrahydrofolate => Tetrahydrofolate. 10-Formyltetrahydrofolate + H2O <=> Formate + Tetrahydrofolate (R00944, EC 3.5.1.10). Catalysed by formyltetrahydrofolate deformylase: purU (CPEL_1111).
* 10-Formyltetrahydrofolate <=> Tetrahydrofolate. 10-Formyltetrahydrofolate + 5'-Phosphoribosylglycinamide <=> Tetrahydrofolate + 5'-Phosphoribosyl-N-formylglycinamide (R04325, EC 2.1.2.2). Catalysed by phosphoribosylglycinamide formyltransferase 1: purN.
* 10-Formyltetrahydrofolate <=> Tetrahydrofolate. 10-Formyltetrahydrofolate + 1-(5'-Phosphoribosyl)-5-amino-4-imidazolecarboxamide <=> Tetrahydrofolate + 1-(5'-Phosphoribosyl)-5-formamido-4-imidazolecarboxamide (R04560, EC 2.1.2.3). Catalysed by phosphoribosylaminoimidazolecarboxamide formyltransferase / IMP cyclohydrolase: purH (CPEL_0499).
